Protein biosynthesis > organelle machinery > mitochondrial ribosome > large ribosomal subunit proteome > component mtRPL10 or psRPL10
Allium sativum, MapMan bin assignment (PLAZA 5.0)

Identifier: 17.7.1.1.10
Parent bin: Protein biosynthesis > organelle machinery > mitochondrial ribosome > large ribosomal subunit proteome

Genes assigned to this bin (3):
- Asa2G05631
- Asa3G04692
- Asa7G03623
